One subsystem of Gut microbiome atlas model msp_1210, a genome-scale metabolic model of unclassified Clostridiales 1 (metagenomic species pangenome msp_1210): 5 reactions.
The model file names no subsystems; reactions are grouped by the subsystem or pathway that their identifiers have in BiGG, VMH, KEGG or MetaCyc, so a group may be only a fragment of its pathway.

1. butyraldehyde:NAD+ oxidoreductase (CoA-acetylating), EC 1.2.1.10, 1.2.1.57
   NAD + CoA + Butanal => NADH + H+ + Butyryl-CoA  (cytosol)

2. 4-Hydroxybutanoate:NAD+ oxidoreductase, EC 1.1.1.61
   NADH + H+ + 4-Oxobutanoate => NAD + 4-Hydroxybutanoate  (cytosol)

3. acetyl-CoA: 4-hydroxybutanoate CoA transferase, EC 2.8.3.-
   Acetyl-CoA + 4-Hydroxybutanoate <=> Acetate + 4-Hydroxybutyryl-CoA  (cytosol)

4. 4-hydroxybutyryl-CoA dehydratase, EC 4.2.1.120
   4-Hydroxybutyryl-CoA <=> H2O + 3-Butenoyl-CoA  (cytosol)

5. Vinylacetyl-CoA delta3-delta2-isomerase, EC 5.3.3.3
   3-Butenoyl-CoA <=> Crotonyl-CoA  (cytosol)

Subsystem: Butanoate metabolism